# Carbohydrate metabolism > trehalose metabolism

Organism: Quercus lobata
Source: MapMan bin assignment (PLAZA 5.0)

Carbohydrate metabolism > trehalose metabolism > trehalose-6-phosphate synthase (2):
LOC115986411, LOC115989339

Carbohydrate metabolism > trehalose metabolism > trehalose-6-phosphate phosphatase (6):
- LOC115950996 (probable trehalose-phosphate phosphatase J)
- LOC115959908 (trehalose-phosphate phosphatase A-like)
- LOC115960729 (probable trehalose-phosphate phosphatase 2)
- LOC115970779 (probable trehalose-phosphate phosphatase D)
- LOC115971955 (probable trehalose-phosphate phosphatase F)
- QL05p038710

Carbohydrate metabolism > trehalose metabolism > trehalase (2):
- QL02p028412
- QL02p028420

Identifier: 3.3
Parent bin: Carbohydrate metabolism
Child terms with annotated genes: Carbohydrate metabolism > trehalose metabolism > trehalose-6-phosphate synthase (2); Carbohydrate metabolism > trehalose metabolism > trehalose-6-phosphate phosphatase (6); Carbohydrate metabolism > trehalose metabolism > trehalase (2)
